Organism: Eragrostis curvula
Source: MapMan bin assignment (PLAZA 5.0)

Genes assigned to this bin (3):
- EJB05_33127
- EJB05_33134
- EJB05_03650

MapMan bin: Protein homeostasis > ubiquitin-proteasome system > membrane-associated protein degradation > ER-associated protein degradation (ERAD) > substrate extraction > membrane protein retrotranslocase (DFM1)
Identifier: 19.2.4.2.2.2
Parent bin: Protein homeostasis > ubiquitin-proteasome system > membrane-associated protein degradation > ER-associated protein degradation (ERAD) > substrate extraction
